Pathway: Homologous recombination - Neorhizobium petrolearium
KEGG pathway npm03440
Organism: Neorhizobium petrolearium (Prokaryotes > Bacteria > Alphaproteobacteria > Neorhizobium)
Derived from the reference map by orthology, which does not show that the pathway is active here.
Only part of this genome's gene assignments is listed here.
Class: Genetic Information Processing > Replication and repair

[Genes]
- pnp (QEO92_25195): polyribonucleotide nucleotidyltransferase [K00962; EC 2.7.7.8]
- ruvC (QEO92_16395): crossover junction endodeoxyribonuclease RuvC [K01159; EC 3.1.21.10]
- QEO92_04905: replicative DNA helicase [K02314; EC 5.6.2.3]
- dnaG (QEO92_12210): DNA primase [K02316; EC 2.7.7.101]
- polA (QEO92_25755): DNA polymerase I [K02335; EC 2.7.7.7]
- dnaE (QEO92_06645): DNA polymerase III subunit alpha [K02337; EC 2.7.7.7]
- dnaN (QEO92_26675): DNA polymerase III subunit beta [K02338; EC 2.7.7.7]
- QEO92_05040: DNA polymerase III subunit chi [K02339; EC 2.7.7.7]
- holA (QEO92_23545): DNA polymerase III subunit delta [K02340; EC 2.7.7.7]
- QEO92_09895: DNA polymerase III subunit delta' [K02341; EC 2.7.7.7]
- QEO92_11150: 3'-5' exonuclease [K02342; EC 2.7.7.7]
- dnaQ (QEO92_23610): DNA polymerase III subunit epsilon [K02342; EC 2.7.7.7]
- QEO92_24305: 3'-5' exonuclease [K02342; EC 2.7.7.7]
- QEO92_25595: DNA polymerase III subunit gamma/tau [K02343; EC 2.7.7.7]
- ruvB (QEO92_16375): Holliday junction branch migration DNA helicase RuvB [K03551; EC 5.6.2.4]
- recA (QEO92_09385): recombination protein RecA [K03553]
- recX (QEO92_27895): regulatory protein [K03565]
- recO (QEO92_04605): DNA repair protein RecO (recombination protein O) [K03584]
- recF (QEO92_25670): DNA replication and repair protein RecF [K03629]
- recN (QEO92_11175): DNA repair protein RecN (Recombination protein N) [K03631]
- recQ (QEO92_12175): DNA helicase RecQ [K03654; EC 5.6.2.4]
- recG (QEO92_09720): ATP-dependent DNA helicase RecG [K03655; EC 5.6.2.4]
- QEO92_11055: UvrD-helicase domain-containing protein [K03657; EC 5.6.2.4]
- QEO92_16895: ATP-dependent helicase [K03657; EC 5.6.2.4]
- QEO92_21285: primosomal protein N' [K04066; EC 5.6.2.4]
- recR (QEO92_25580): recombination protein RecR [K06187]
- recJ (QEO92_08470): single-stranded-DNA-specific exonuclease [K07462; EC 3.1.-.-]
- addA (QEO92_23705): double-strand break repair helicase AddA [K16898; EC 5.6.2.4, 3.1.-.-]
- addB (QEO92_23710): double-strand break repair protein AddB [K16899; EC 5.6.2.4, 3.1.-.-]
